Protein pupylation in Corynebacterium hiratae

Class: Protein modification. Proteins placed by automatic annotation (unreviewed entries).

Other members. Genes: pafA (FNY97_04120, A0A553G0X9)
